Pathway: Tryptophan metabolism - Liberibacter crescens
KEGG pathway lcc00380
Organism: Liberibacter crescens (Prokaryotes > Bacteria > Alphaproteobacteria > Liberibacter)
The steps and any description are KEGG's general ones. This genome's genes are matched to them by orthology.
Class: Metabolism > Amino acid metabolism

Reactions:
Indole-3-acetaldehyde => Indole-3-acetate. Indole-3-acetaldehyde + NAD+ + H2O <=> Indole-3-acetate + NADH + H+ (R02678, EC 1.2.1.3). Catalysed by aldehyde dehydrogenase (NAD+): B488_08390.
L-Tryptophan => (Indol-3-yl)acetamide. L-Tryptophan + Oxygen <=> (Indol-3-yl)acetamide + CO2 + H2O (R00679, EC 1.13.12.3). Catalysed by tryptophan 2-monooxygenase: B488_04010.
(Indol-3-yl)acetamide => Indole-3-acetate. (Indol-3-yl)acetamide + H2O <=> Indole-3-acetate + Ammonia (R03096, EC 3.5.1.-). Catalysed by indoleacetamide hydrolase: B488_04020.
2-Oxoadipate => Glutaryl-CoA. 2-Oxoadipate + CoA + NAD+ <=> Glutaryl-CoA + CO2 + NADH + H+ (R01933, EC 1.2.1.-). Catalysed by dihydrolipoyl dehydrogenase: B488_07400, B488_11040; 2-oxoglutarate dehydrogenase E2 component (dihydrolipoamide succinyltransferase): B488_07410.
5-Hydroxyindoleacetaldehyde => 5-Hydroxyindoleacetate. 5-Hydroxyindoleacetaldehyde + NAD+ + H2O <=> 5-Hydroxyindoleacetate + H+ + NADH (R04903, EC 1.2.1.3). Catalysed by aldehyde dehydrogenase (NAD+): B488_08390.
